16S rRNA modification in alpha proteobacterium HIMB5

Genome GCA_000299095.1 (Alphaproteobacteria); 9 of 16 orthologous groups present.

- RsmA, 16S rRNA A1518 and A1519 N6-dimethyltransferase RsmA/KsgA/DIM1 (COG0030; EC 2.1.1.182): HIMB5_00002930 (AFS47062.1, 263 aa)
  adenosine(1518)/adenosine(1519) in 16S rRNA + 4 S-adenosyl-L-methionine = N(6)-dimethyladenosine(1518)/N(6)-dimethyladenosine(1519) in 16S rRNA + 4 S-adenosyl-L-homocysteine + 4 H(+)
- RsmC, 16S rRNA G1207 or 23S rRNA G1835 methylase RsmC/RlmG (COG2813; EC 2.1.1.172;EC 2.1.1.174): HIMB5_00008700 (AFS47622.1, 238 aa)
  guanosine(1207) in 16S rRNA + S-adenosyl-L-methionine = N(2)-methylguanosine(1207) in 16S rRNA + S-adenosyl-L-homocysteine + H(+); guanosine(1835) in 23S rRNA + S-adenosyl-L-methionine = N(2)-methylguanosine(1835) in 23S rRNA + S-adenosyl-L-homocysteine + H(+)
- RsmD, 16S rRNA G966 N2-methylase RsmD (COG0742; EC 2.1.1.171): HIMB5_00001000 (AFS46873.1, 186 aa)
  guanosine(966) in 16S rRNA + S-adenosyl-L-methionine = N(2)-methylguanosine(966) in 16S rRNA + S-adenosyl-L-homocysteine + H(+)
- RsmE, 16S rRNA U1498 N3-methylase RsmE (COG1385; EC 2.1.1.193): HIMB5_00001150 (AFS46888.1, 233 aa)
  uridine(1498) in 16S rRNA + S-adenosyl-L-methionine = N(3)-methyluridine(1498) in 16S rRNA + S-adenosyl-L-homocysteine + H(+)
- RsmG, 16S rRNA G527 N7-methylase RsmG (COG0357; EC 2.1.1.170): HIMB5_00013660 (AFS48104.1, 213 aa)
  guanosine(527) in 16S rRNA + S-adenosyl-L-methionine = N(7)-methylguanosine(527) in 16S rRNA + S-adenosyl-L-homocysteine
- RmsH, 16S rRNA C1402 N4-methylase RsmH (COG0275; EC 2.1.1.199): HIMB5_00001920 (AFS46961.1, 336 aa)
  cytidine(1402) in 16S rRNA + S-adenosyl-L-methionine = N(4)-methylcytidine(1402) in 16S rRNA + S-adenosyl-L-homocysteine + H(+)
- RsmI, 16S rRNA C1402 (ribose-2'-O) methylase RsmI (COG0313; EC 2.1.1.198): HIMB5_00013450 (AFS48083.1, 287 aa)
  cytidine(1402) in 16S rRNA + S-adenosyl-L-methionine = 2'-O-methylcytidine(1402) in 16S rRNA + S-adenosyl-L-homocysteine + H(+)
- YbeY, 16S rRNA maturation RNase YbeY (COG0319): HIMB5_00013330 (AFS48071.1, 153 aa)
- RlmE, 16S rRNA U1369 methylase RlmE/FtsJ (COG0293): HIMB5_00002390 (AFS47008.1, 203 aa)
Not found in this genome: RsmB (COG0144), RimM (COG0806), RsuA (COG1187), IMP4 (COG2136), Nop10 (COG2260), Tsr3 (COG2042), GAR1 (COG3277)
